A KEGG organism pathway
Organism: Hymenobacter swuensis (Prokaryotes > Bacteria > Bacteroidota > Hymenobacter)
Projected from a reference pathway through KEGG orthologs, so not all of it need apply to this organism.

Reaction sequence 1
1. D-Fructose 6-phosphate + D-Glyceraldehyde 3-phosphate <=> D-Erythrose 4-phosphate + D-Xylulose 5-phosphate (R01067, EC 2.2.1.1). Catalysed by transketolase: Hsw_2674, Hsw_1685, Hsw_1688.
2. D-Erythrose 4-phosphate + D-Fructose 6-phosphate <=> Sedoheptulose 7-phosphate + D-Glyceraldehyde 3-phosphate. Sedoheptulose 7-phosphate + D-Glyceraldehyde 3-phosphate <=> D-Erythrose 4-phosphate + D-Fructose 6-phosphate (R08575, EC 2.2.1.2). Catalysed by transaldolase: Hsw_2675, Hsw_1627.
3. Sedoheptulose 7-phosphate + D-Glyceraldehyde 3-phosphate <=> D-Ribose 5-phosphate + D-Xylulose 5-phosphate (R01641, EC 2.2.1.1). Catalysed by transketolase: Hsw_2674, Hsw_1685, Hsw_1688.
4. D-Xylulose 5-phosphate <=> D-Ribulose 5-phosphate. D-Ribulose 5-phosphate <=> D-Xylulose 5-phosphate (R01529, EC 5.1.3.1). Catalysed by ribulose-phosphate 3-epimerase: Hsw_2172.
5. D-Ribulose 5-phosphate <=> D-Ribose 5-phosphate. D-Ribose 5-phosphate <=> D-Ribulose 5-phosphate (R01056, EC 5.3.1.6). Catalysed by ribose 5-phosphate isomerase B: Hsw_4187.

Reaction sequence 2 (genes listed for only part of it)
1. beta-D-Glucose 6-phosphate => D-Glucono-1,5-lactone 6-phosphate. Reaction R02736 or R10907. No gene is listed for this step.
2. D-Glucono-1,5-lactone 6-phosphate => 6-Phospho-D-gluconate. D-Glucono-1,5-lactone 6-phosphate + H2O <=> 6-Phospho-D-gluconate (R02035, EC 3.1.1.31). Catalysed by 6-phosphogluconolactonase: Hsw_2580.
3. 6-Phospho-D-gluconate => D-Ribulose 5-phosphate. 6-Phospho-D-gluconate + NADP+ <=> D-Ribulose 5-phosphate + CO2 + NADPH + H+ (R01528, EC 1.1.1.44). Catalysed by 6-phosphogluconate dehydrogenase: Hsw_1307. Alternatively: 6-Phospho-D-gluconate + NAD+ <=> D-Ribulose 5-phosphate + CO2 + NADH + H+ (R10221, EC 1.1.1.343). Catalysed by 6-phosphogluconate dehydrogenase: Hsw_1307.
4. D-Ribulose 5-phosphate <=> D-Xylulose 5-phosphate. Reaction R01529 (Hsw_2172), as in step 4 of reaction sequence 1.
5. From the product of step 3: D-Ribulose 5-phosphate <=> D-Ribose 5-phosphate. Reaction R01056 (Hsw_4187), as in step 5 of reaction sequence 1.
6. D-Ribose 5-phosphate + D-Xylulose 5-phosphate <=> Sedoheptulose 7-phosphate + D-Glyceraldehyde 3-phosphate. Reaction R01641 (Hsw_2674, Hsw_1685, Hsw_1688), as in step 3 of reaction sequence 1.
7. Sedoheptulose 7-phosphate + D-Glyceraldehyde 3-phosphate <=> D-Erythrose 4-phosphate + D-Fructose 6-phosphate. Reaction R08575 (Hsw_2675, Hsw_1627), as in step 2 of reaction sequence 1.
8. D-Erythrose 4-phosphate + D-Xylulose 5-phosphate <=> D-Fructose 6-phosphate + D-Glyceraldehyde 3-phosphate. Reaction R01067 (Hsw_2674, Hsw_1685, Hsw_1688), as in step 1 of reaction sequence 1.
9. D-Fructose 6-phosphate <=> alpha-D-Glucose 6-phosphate. alpha-D-Glucose 6-phosphate <=> D-Fructose 6-phosphate (R13199, EC 5.3.1.9). Catalysed by glucose-6-phosphate isomerase: Hsw_1597.
10. alpha-D-Glucose 6-phosphate <=> beta-D-Glucose 6-phosphate (R02739, EC 5.3.1.9). Catalysed by glucose-6-phosphate isomerase: Hsw_1597.

Reaction sequence 3 (genes listed for only part of it)
1. D-Ribulose 5-phosphate + Formaldehyde <=> D-arabino-Hex-3-ulose 6-phosphate. Reaction R05338. No gene is listed for this step.
2. D-arabino-Hex-3-ulose 6-phosphate <=> D-Fructose 6-phosphate. Reaction R05339. No gene is listed for this step.
3. D-Fructose 6-phosphate => D-Fructose 1,6-bisphosphate. ATP + D-Fructose 6-phosphate <=> ADP + D-Fructose 1,6-bisphosphate (R00756, EC 2.7.1.11). Catalysed by 6-phosphofructokinase 1: Hsw_1675; 6-phosphofructokinase 2: Hsw_0578.
4. D-Fructose 1,6-bisphosphate <=> D-Glyceraldehyde 3-phosphate. D-Fructose 1,6-bisphosphate <=> Glycerone phosphate + D-Glyceraldehyde 3-phosphate (R01068, EC 4.1.2.13). Catalysed by fructose-bisphosphate aldolase, class II: Hsw_0751.

Further reactions
  2-Dehydro-3-deoxy-6-phospho-D-gluconate <=> D-Glyceraldehyde 3-phosphate + Pyruvate (R05605, EC 4.1.2.14). Catalysed by 2-dehydro-3-deoxyphosphogluconate aldolase / (4S)-4-hydroxy-2-oxoglutarate aldolase: Hsw_0560, Hsw_1548.
  D-Ribose 5-phosphate <=> 5-Phospho-alpha-D-ribose 1-diphosphate. ATP + D-Ribose 5-phosphate <=> AMP + 5-Phospho-alpha-D-ribose 1-diphosphate (R01049, EC 2.7.6.1). Catalysed by ribose-phosphate pyrophosphokinase: Hsw_0724.
  2-Dehydro-3-deoxy-D-gluconate => 2-Dehydro-3-deoxy-6-phospho-D-gluconate. ATP + 2-Dehydro-3-deoxy-D-gluconate <=> ADP + 2-Dehydro-3-deoxy-6-phospho-D-gluconate (R01541, EC 2.7.1.45). Catalysed by 2-dehydro-3-deoxygluconokinase: Hsw_1547.
  D-Fructose 1,6-bisphosphate => D-Fructose 6-phosphate. D-Fructose 1,6-bisphosphate + H2O <=> D-Fructose 6-phosphate + Orthophosphate (R00762, EC 3.1.3.11). Catalysed by fructose-1,6-bisphosphatase I: Hsw_2519, Hsw_1551.
  alpha-D-Glucose 6-phosphate <=> beta-D-Fructose 6-phosphate (R02740, EC 5.3.1.9). Catalysed by glucose-6-phosphate isomerase: Hsw_1597.
  D-Gluconic acid => 2-Keto-D-gluconic acid. D-Gluconic acid + FAD <=> 2-Keto-D-gluconic acid + FADH2 (R01741, EC 1.1.99.3). Catalysed by gluconate 2-dehydrogenase gamma chain: Hsw_4034.
  D-Glucono-1,5-lactone => D-Gluconic acid. D-Glucono-1,5-lactone + H2O <=> D-Gluconic acid (R01519, EC 3.1.1.17). Catalysed by gluconolactonase: Hsw_0148, Hsw_1313.
  alpha-D-Ribose 1-phosphate <=> D-Ribose 5-phosphate (R01057, EC 5.4.2.2). Catalysed by phosphoglucomutase: Hsw_2872.
  beta-D-Glucose <=> D-Glucono-1,5-lactone. beta-D-Glucose + NAD+ <=> D-Glucono-1,5-lactone + NADH + H+ (R01520, EC 1.1.1.47). Catalysed by glucose 1-dehydrogenase: Hsw_1304.
  beta-D-Glucose <=> D-Glucono-1,5-lactone. beta-D-Glucose + NADP+ <=> D-Glucono-1,5-lactone + NADPH + H+ (R01521, EC 1.1.1.47). Catalysed by glucose 1-dehydrogenase: Hsw_1304.
  2-Deoxy-D-ribose 5-phosphate <=> D-Glyceraldehyde 3-phosphate. 2-Deoxy-D-ribose 5-phosphate <=> D-Glyceraldehyde 3-phosphate + Acetaldehyde (R01066, EC 4.1.2.4). Catalysed by deoxyribose-phosphate aldolase: Hsw_3548.

Name of this pathway: Pentose phosphate pathway - Hymenobacter swuensis
KEGG pathway hsw00030
Class: Metabolism > Carbohydrate metabolism

Modules complete in this genome
  PRPP biosynthesis, ribose-5P => PRPP (M00005)
  Pentose phosphate pathway, non-oxidative phase, fructose-6P => ribose-5P (M00007)
  Galacturonate degradation, bacteria, galacturonate => pyruvate + glyceraldehyde-3P (M00631)
